Organism: Paramixta manurensis. Proteins placed by automatic annotation (unreviewed entries).

Sub-pathway: 1,4-dihydroxy-2-naphthoate from chorismate
Step 1 of 7: isochorismate synthase (EC 5.4.4.2). Genes: menF (PMPD1_2983, A0A6M8UAT2)
  chorismate = isochorismate [RHEA:18985]
Step 2 of 7: 2-succinyl-5-enolpyruvyl-6-hydroxy-3-cyclohexene-1-carboxylic-acid synthase (EC 2.2.1.9). Genes: menD (PMPD1_2982, A0A6M8UB72)
  isochorismate + 2-oxoglutarate + H(+) = 5-enolpyruvoyl-6-hydroxy-2-succinyl-cyclohex-3-ene-1-carboxylate + CO2 [RHEA:25593]
Step 3 of 7: 2-succinyl-6-hydroxy-2,4-cyclohexadiene-1-carboxylate synthase (EC 4.2.99.20). Genes: menH (PMPD1_2981, A0A6M8UEA1)
  5-enolpyruvoyl-6-hydroxy-2-succinyl-cyclohex-3-ene-1-carboxylate = (1R,6R)-6-hydroxy-2-succinyl-cyclohexa-2,4-diene-1-carboxylate + pyruvate [RHEA:25597]
Step 4 of 7: o-succinylbenzoate synthase (EC 4.2.1.113). Genes: menC (PMPD1_2979, A0A6M8ULY5)
  (1R,6R)-6-hydroxy-2-succinyl-cyclohexa-2,4-diene-1-carboxylate = 2-succinylbenzoate + H2O [RHEA:10196]
Step 6 of 7: 1,4-dihydroxy-2-naphthoyl-CoA synthase (EC 4.1.3.36). Genes: menB (PMPD1_2980, A0A6M8US58)
  2-succinylbenzoyl-CoA + H(+) = 1,4-dihydroxy-2-naphthoyl-CoA + H2O [RHEA:26562]
Step 7 of 7: 1,4-dihydroxy-2-naphthoyl-CoA hydrolase (EC 3.1.2.28). Genes: menI (PMPD1_2080, A0A6M8U8J1)
  1,4-dihydroxy-2-naphthoyl-CoA + H2O = 1,4-dihydroxy-2-naphthoate + CoA + H(+) [RHEA:26309]

Pathway: 1,4-dihydroxy-2-naphthoate biosynthesis (quinol/quinone metabolism) in Paramixta manurensis.
